# Chromatin organisation > post-translational histone modification > histone deacetylation > HD1 histone deacetylase family > class-I histone deacetylase activities > HDA9-PWR deacetylation complex

Organism: Tarenaya hassleriana
Source: MapMan bin assignment (PLAZA 5.0)

Chromatin organisation > post-translational histone modification > histone deacetylation > HD1 histone deacetylase family > class-I histone deacetylase activities > HDA9-PWR deacetylation complex > deacetylase component HDA9 (1):
THA.LOC104814794

Chromatin organisation > post-translational histone modification > histone deacetylation > HD1 histone deacetylase family > class-I histone deacetylase activities > HDA9-PWR deacetylation complex > component PWR (2):
- THA.LOC104806084
- THA.LOC104819148

Chromatin organisation > post-translational histone modification > histone deacetylation > HD1 histone deacetylase family > class-I histone deacetylase activities > HDA9-PWR deacetylation complex > component HOS15 (2):
THA.LOC104819248, THA.LOC104821238

Identifier: 12.3.2.1.1.1
Parent bin: Chromatin organisation > post-translational histone modification > histone deacetylation > HD1 histone deacetylase family > class-I histone deacetylase activities
Child terms with annotated genes: Chromatin organisation > post-translational histone modification > histone deacetylation > HD1 histone deacetylase family > class-I histone deacetylase activities > HDA9-PWR deacetylation complex > deacetylase component HDA9 (1); Chromatin organisation > post-translational histone modification > histone deacetylation > HD1 histone deacetylase family > class-I histone deacetylase activities > HDA9-PWR deacetylation complex > component PWR (2); Chromatin organisation > post-translational histone modification > histone deacetylation > HD1 histone deacetylase family > class-I histone deacetylase activities > HDA9-PWR deacetylation complex > component HOS15 (2)
